Butanoate metabolism - Thiomicrolovo subterrani
KEGG pathway tsub00650
Organism: Thiomicrolovo subterrani (Prokaryotes > Bacteria > Campylobacterota > Thiomicrolovo)
Derived from the reference map by orthology, which does not show that the pathway is active here.
Only part of this genome's gene assignments is listed here.
Class: Metabolism > Carbohydrate metabolism

[Reactions]
* Succinate <=> Fumarate. Quinone + Succinate <=> Hydroquinone + Fumarate (R02164, EC 1.3.5.1). Catalysed by succinate dehydrogenase iron-sulfur subunit: sdhB (WCX49_06190).
* Pyruvate => (S)-2-Acetolactate. (S)-2-Acetolactate + CO2 <=> 2 Pyruvate (R00226, EC 2.2.1.6). Catalysed by acetolactate synthase I/III small subunit: ilvN (WCX49_05105).
* Pyruvate => Acetyl-CoA. 2 Reduced ferredoxin + Acetyl-CoA + CO2 + 2 H+ <=> 2 Oxidized ferredoxin + Pyruvate + CoA (R01196, EC 1.2.7.1). Catalysed by pyruvate-ferredoxin/flavodoxin oxidoreductase: nifJ (WCX49_10550).
